Pathway: Quorum sensing - Pseudomonadaceae bacterium T75
KEGG pathway pbau02024
Organism: Pseudomonadaceae bacterium T75 (Prokaryotes > Bacteria > other Gammaproteobacteria > unclassified Pseudomonadaceae)
Derived from the reference map by orthology, which does not show that the pathway is active here.
Class: Cellular Processes > Cellular community - prokaryotes

Interactions and regulation (reference wiring, genes placed by orthology):
* OS670_02090 [qseC] activates OS670_02095 [qseB] by phosphorylation.
* crp induces expression of zur.

Genes:
* hfq (OS670_16680): RNA chaperone Hfq [K03666]
* trpE (OS670_09235): anthranilate synthase component I [K01657; EC 4.1.3.27]
* OS670_09230: aminodeoxychorismate/anthranilate synthase component II [K01658; EC 4.1.3.27]
* OS670_04175: 3-deoxy-7-phosphoheptulonate synthase [K01626; EC 2.5.1.54]
* OS670_06185: 3-deoxy-7-phosphoheptulonate synthase [K01626; EC 2.5.1.54]
* OS670_06260: 3-deoxy-7-phosphoheptulonate synthase class II [K01626; EC 2.5.1.54]
* OS670_02090: ATP-binding protein [K07645; EC 2.7.13.3]
* OS670_02095: response regulator [K07666]
* OS670_17735: putative quinol monooxygenase [K11530; EC 5.3.1.32]
* OS670_07435: branched-chain amino acid ABC transporter substrate-binding protein [K01999]
* OS670_07660: substrate-binding protein [K01999]
* OS670_14645: ABC transporter substrate-binding protein [K01999]
* livH (OS670_07440): high-affinity branched-chain amino acid ABC transporter permease LivH [K01997]
* OS670_14630: branched-chain amino acid ABC transporter permease [K01997]
* OS670_07445: high-affinity branched-chain amino acid ABC transporter permease LivM [K01998]
* OS670_14625: branched-chain amino acid ABC transporter permease [K01998]
* livG (OS670_07450): high-affinity branched-chain amino acid ABC transporter ATP-binding protein LivG [K01995]
* OS670_14640: ABC transporter ATP-binding protein [K01995]
* OS670_07455: ABC transporter ATP-binding protein [K01996]
* OS670_14635: ABC transporter ATP-binding protein [K01996]
* fadD1 (OS670_07325): long-chain-fatty-acid--CoA ligase FadD1 [K01897; EC 6.2.1.3]
* fadD2 (OS670_07330): long-chain-fatty-acid--CoA ligase FadD2 [K01897; EC 6.2.1.3]
* crp (OS670_09215): cAMP-activated global transcriptional regulator CRP [K10914]
* zur (OS670_13645): zinc uptake transcriptional repressor Zur [K09823]
* ribA (OS670_16465): GTP cyclohydrolase II [K01497; EC 3.5.4.25]
* ribD (OS670_16425): bifunctional diaminohydroxyphosphoribosylaminopyrimidine deaminase/5-amino-6-(5-phosphoribosylamino)uracil reductase RibD [K11752; EC 3.5.4.26, 1.1.1.193]
* OS670_18180: DMT family transporter [K09936]
* OS670_02070: efflux transporter outer membrane subunit [K18139]
* OS670_03860: efflux transporter outer membrane subunit [K18139]
* adeC (OS670_10880): AdeC/AdeK/OprM family multidrug efflux complex outer membrane factor [K18139]
* OS670_14555: efflux transporter outer membrane subunit [K18139]
* yidC (OS670_12720): membrane protein insertase YidC [K03217]
* secE (OS670_15415): preprotein translocase subunit SecE [K03073]
* secG (OS670_17310): preprotein translocase subunit SecG [K03075]
* secY (OS670_15580): preprotein translocase subunit SecY [K03076]
* yajC (OS670_19490): preprotein translocase subunit YajC [K03210]
* secA (OS670_17915): preprotein translocase subunit SecA [K03070; EC 7.4.2.8]
* ftsY (OS670_11120): signal recognition particle-docking protein FtsY [K03110]
* secB (OS670_14035): protein-export chaperone SecB [K03071]
* ffh (OS670_07815): signal recognition particle protein [K03106; EC 3.6.5.4]
